A KEGG organism pathway
Organism: Stutzerimonas frequens (Prokaryotes > Bacteria > other Gammaproteobacteria > Stutzerimonas)
Genes are placed on KEGG's reference pathway by orthology. The organism may not use every step.
Only part of this genome's gene assignments is listed here.

[Reactions]
  Links L-Aspartate 4-semialdehyde and L-2,4-Diaminobutanoate. L-Glutamate + L-Aspartate 4-semialdehyde <=> 2-Oxoglutarate + L-2,4-Diaminobutanoate (R06977, EC 2.6.1.76). Catalysed by diaminobutyrate-2-oxoglutarate transaminase: ectB (DM292_17905).
  Links L-2,4-Diaminobutanoate and 1,3-Diaminopropane. L-2,4-Diaminobutanoate <=> 1,3-Diaminopropane + CO2 (R07650, EC 4.1.1.86). Catalysed by L-2,4-diaminobutyrate decarboxylase: DM292_00755.
  Cadaverine + FADH2 + Oxygen <=> N-Hydroxycadaverine + FAD + H2O (R13598, EC 1.14.13.-). Catalysed by putrescine/cadaverine/1,3-diaminopropane N-hydroxylase: DM292_00750.

Name of this pathway: Biosynthesis of various siderophores - Stutzerimonas frequens
KEGG pathway psed00975
Class: Metabolism > Biosynthesis of other secondary metabolites
